GMP biosynthesis in Celeribacter halophilus

Class: Purine metabolism. Proteins placed by automatic annotation (unreviewed entries).

Sub-pathway: GMP from XMP (L-Gln route)
Step 1 of 1: GMP synthase (glutamine-hydrolyzing) (EC 6.3.5.2). Genes: guaA (SAMN04488138_1293, A0A1I3WPL1)
  XMP + L-glutamine + ATP + H2O = GMP + L-glutamate + AMP + diphosphate + 2 H(+) [RHEA:11680]
